Isopentenyl diphosphate biosynthesis via mevalonate pathway in Gossypium raimondii

Class: Isoprenoid biosynthesis. Proteins placed by automatic annotation (unreviewed entries).

Sub-pathway: isopentenyl diphosphate from (R)-mevalonate
Step 1 of 3: mevalonate kinase (EC 2.7.1.36). Genes: B456_007G342800 (A0A0D2PJ01), B456_007G296000 (A0A0D2ST23)
  (R)-mevalonate + ATP = (R)-5-phosphomevalonate + ADP + H(+) [RHEA:17065]

Not placed at a step:
Other members. Genes: B456_008G223300 (A0A0D2PZR1)
